2529380.3 (emmamglass/ProbioticsAndWomensHealth): Peptidoglycan biosynthesis
Organism: Kosakonia quasisacchari
8 reactions and 13 genes.
The model file names no subsystems; reactions are grouped by the subsystem or pathway that their identifiers have in BiGG, VMH, KEGG or MetaCyc, so a group may be only a fragment of its pathway.
The model names genes by KEGG entries, such as hmo:HM1_1592. These are probably homologs, not this organism's own genes.

reaction | equation | compartment | EC | gene rule | PMID
Udp-N-Acetylmuramoyl-L-Alanyl-D-Glutamyl-L-Lysine:Alanyl-D-Alanine Ligase (Adp-Forming) | UDP-N-acetylmuramoyl-L-alanyl-D-glutamyl-L-lysine + ATP + Ala-Ala ⇌ UDP-N-acetylmuramoyl-L-alanyl-D-glutamyl-L-lysyl-D-alanyl-D-alanine + ADP + Phosphate + H+ | cytosol | 6.3.2.10 | hmo:HM1_1592 or enr:H650_19260 or halk:CUU95_12670 or mmc:Mmcs_4665 or kim:G3T16_04170 | -
Undecaprenyl-diphosphate phosphohydrolase | Bactoprenyl diphosphate + H2O → Phosphate + 2 H+ + Undecaprenylphosphate | cytosol | 3.6.1.27 | enr:H650_23035 or tmai:FVE67_06405 or cari:FNU76_10650 or enr:H650_11720 or psed:DM292_00360 | -
Udpmurac(Oyl-L-Ala-D-Gamma-Glu-L-Lys-D-Ala-D-Ala):Undecaprenyl-Phosphate Phospho-N-Acetylmuramoyl-Pentapeptide-Transferase | UDPMurAc(oyl-L-Ala-D-gamma-Glu-L-Lys-D-Ala-D-Ala) + Undecaprenylphosphate ⇌ MurAc(oyl-L-Ala-D-gamma-Glu-L-Lys-D-Ala-D-Ala)-diphospho- undecaprenol + UMP | cytosol | 2.7.8.13 | ksa:C813_11315 | -
Udp-N-Acetylmuramoyl-L-Alanyl-Gamma-D-Glutamyl-Meso-2,6-Diaminopimeloyl-D-Alanyl-D-Alanine:Undecaprenyl-Phosphate Phospho-N-Acetylmuramoyl-Pentapeptide-Transferase | Undecaprenylphosphate + UDP-N-acetylmuramoyl-L-alanyl-D-glutamyl-6-carboxy-L-lysyl-D-alanyl- D-alanine ⇌ UMP + Undecaprenyl-diphospho-N-acetylmuramoyl-L-alanyl-D-glutamyl-meso-2-6-diaminopimeloyl-D-alanyl-D-alanine | cytosol | 2.7.8.13 | ksa:C813_11315 | -
Udp-N-Acetyl-D-Glucosamine:Undecaprenyl-Diphospho-N-Acetylmuramoyl-L-Alanyl-Gamma-D-Glutamyl-Meso-2,6-Diaminopimeloyl-D-Alanyl-D-Alanine 4-Beta-N-Acetylglucosaminlytransferase | Undecaprenyl-diphospho-N-acetylmuramoyl-L-alanyl-D-glutamyl-meso-2-6-diaminopimeloyl-D-alanyl-D-alanine + UDP-N-acetylglucosamine ⇌ Undecaprenyl-diphospho-N-acetylmuramoyl--N-acetylglucosamine-L-ala-D-glu-meso-2-6-diaminopimeloyl-D-ala-D-ala + UDP | cytosol | 2.4.1.227 | lxy:O159_16300 or ksa:C813_11300 | -
Udp-N-Acetyl-D-Glucosamine:N-Acetyl-Alpha-D-Muramyl(Oyl-L-Ala-Gamma-D-Glu-L-Lys-D-Ala-D-Ala)-Diphosphoundecaprenol 4-Beta-N-Acetylglucosaminlytransferase | MurAc(oyl-L-Ala-D-gamma-Glu-L-Lys-D-Ala-D-Ala)-diphospho- undecaprenol + UDP-N-acetylglucosamine ⇌ Undecaprenyl-diphospho-N-acetylmuramoyl-(N-acetylglucosamine)-L-alanyl-gamma-D-glutamyl-L-lysyl-D-alanyl-D-alanine + UDP | cytosol | 2.4.1.227 | lxy:O159_16300 or ksa:C813_11300 | -
UDP-N-acetylmuramoyl-L-alanyl-D-glutamate:L-lysine ligase | ATP + L-Lysine + UDP-N-acetylmuramoyl-L-alanyl-D-glutamate → UDP-N-acetylmuramoyl-L-alanyl-gamma-D-glutamyl-L-lysine + ADP + Phosphate + H+ | cytosol | 6.3.2.7 | - | -
UDP-N-acetylmuramoyl-L-alanyl-D-glutamyl-L-lysine:alanyl-D-alanine | ATP + Ala-Ala + UDP-N-acetylmuramoyl-L-alanyl-gamma-D-glutamyl-L-lysine → UDPMurAc(oyl-L-Ala-D-gamma-Glu-L-Lys-D-Ala-D-Ala) + ADP + Phosphate + H+ | cytosol | 6.3.2.10 | - | -

Genes: hmo:HM1_1592, enr:H650_19260, halk:CUU95_12670, mmc:Mmcs_4665, kim:G3T16_04170, lxy:O159_16300, ksa:C813_11300, enr:H650_23035, tmai:FVE67_06405, cari:FNU76_10650, enr:H650_11720, psed:DM292_00360, ksa:C813_11315